Butanoate metabolism in Clostridium fallax

Class: Lipid metabolism. Proteins placed by automatic annotation (unreviewed entries).

Other members. Genes: SAMN05443638_1275 (A0A1M4YE56)
